GMP biosynthesis in Pelosinus fermentans B4

Class: Purine metabolism. Proteins placed by automatic annotation (unreviewed entries).

Sub-pathway: GMP from XMP (L-Gln route)
Step 1 of 1: GMP synthase (glutamine-hydrolyzing) (EC 6.3.5.2). Genes: guaA (FB4_0137, I9LHN3)
  XMP + L-glutamine + ATP + H2O = GMP + L-glutamate + AMP + diphosphate + 2 H(+) [RHEA:11680]
